Spermidine biosynthesis in Paenibacillus flagellatus

Class: Amine and polyamine biosynthesis. Proteins placed by automatic annotation (unreviewed entries).

Sub-pathway: spermidine from putrescine
Step 1 of 1: spermidine synthase (EC 2.5.1.16). Genes: speE (DLM86_21155, A0A2V5KNJ4), speE (DLM86_05810, A0A2V5KW55)
  S-adenosyl 3-(methylsulfanyl)propylamine + putrescine = S-methyl-5'-thioadenosine + spermidine + H(+) [RHEA:12721]
